MapMan bin: Coenzyme metabolism > iron-sulfur cluster assembly machinery > plastidial SUF system > assembly phase > SUF-BCD scaffold complex > component SUF-D
Species: Glycine max
Database: MapMan bin assignment (MapMan store resource 533)
Identifier: 7.11.1.1.1.3
Parent bin: Coenzyme metabolism > iron-sulfur cluster assembly machinery > plastidial SUF system > assembly phase > SUF-BCD scaffold complex

Genes assigned to this bin (2):
- glyma.01g199500
- LOC100791104 (protein ABCI7, chloroplastic)
